Organism: Cucumis sativus
Source: MapMan bin assignment (MapMan store resource 536)

Subgroup 1 (2):
csav3_1g032150 csav3_2g001580

Subgroup 2 (1):
csav3_1g010910

Subgroup 3 (12):
csav3_2g017310, csav3_2g017320, csav3_2g017330, csav3_2g017340, csav3_2g017360, csav3_2g017380, csav3_2g017390, csav3_2g017400, csav3_2g017410, csav3_2g017500, csav3_2g028100, csav3_2g028110

Subgroup 4 (4):
csav3_5g036350, csav3_6g036370, csav3_6g052720, csav3_7g028100

MapMan bin: Lipid metabolism > glycerolipid metabolism > glycerolipid degradation > phospholipase activities > phospholipase A2 activities
Identifier: 5.2.10.2.2
Parent bin: Lipid metabolism > glycerolipid metabolism > glycerolipid degradation > phospholipase activities
Child terms with annotated genes: Lipid metabolism > glycerolipid metabolism > glycerolipid degradation > phospholipase activities > phospholipase A2 activities > phospholipase A2 (sPLA2) (2); Lipid metabolism > glycerolipid metabolism > glycerolipid degradation > phospholipase activities > phospholipase A2 activities > phospholipase A2 (pPLA2-I) (1); Lipid metabolism > glycerolipid metabolism > glycerolipid degradation > phospholipase activities > phospholipase A2 activities > phospholipase A2 (pPLA2-II) (12); Lipid metabolism > glycerolipid metabolism > glycerolipid degradation > phospholipase activities > phospholipase A2 activities > phospholipase A2 (pPLA2-III) (4)
